Organism: Oryza sativa Japonica Group
Source: MapMan bin assignment (MapMan store resource 541)

Biosynthesis (15):
- LOC4328603 (lipoxygenase 2.3, chloroplastic)
- LOC4328742 (allene oxide synthase 3-like)
- LOC4328743 (allene oxide synthase 4-like)
- LOC4331515 (4-coumarate--CoA ligase-like 4)
- LOC4331824 (probable lipoxygenase 6)
- LOC4332121 (allene oxide synthase 2-like)
- LOC4334233 (allene oxide synthase 1, chloroplastic-like)
- LOC4336637 (acyl-CoA hydrolase 2)
- LOC4339846 (peroxisomal acyl-coenzyme A oxidase 1)
- LOC4345762 (12-oxophytodienoate reductase 7-like)
- LOC4345993 (lipoxygenase 7, chloroplastic-like)
- LOC4345994 (probable lipoxygenase 8, chloroplastic)
- LOC4352505 (lipoxygenase 2.1, chloroplastic)
- LOC9267432 (uncharacterized LOC9267432)
- LOC_Os03g32314

Perception and signal transduction (5):
- LOC4343899 (protein TIFY 10b-like)
- LOC4338955 (coronatine-insensitive protein homolog 1b-like)
- LOC4332349 (coronatine-insensitive protein homolog 2-like)
- LOC4333065 (protein TIFY 10a-like)
- LOC4324818 (coronatine-insensitive protein homolog 1a-like)

Conjugation and degradation (12):
- LOC4324650 (jasmonoyl--L-amino acid synthetase GH3.3-like)
- LOC4327401 (jasmonate-induced oxygenase 2)
- LOC4332499 (jasmonate-induced oxygenase 2)
- LOC4337689 (jasmonate-induced oxygenase 2)
- LOC4338937 (cytochrome P450 94C1)
- LOC4339756 (jasmonic acid-amido synthetase JAR1-like)
- LOC4349792 (cytochrome P450 94C1)
- LOC4350521 (cytochrome P450 94B3)
- LOC4351514 (cytochrome P450 94C1)
- LOC4352145 (cytochrome P450 94B3)
- LOC9266684 (jasmonate-induced oxygenase 4)
- LOC9271540 (cytochrome P450 94C1)

Transport (5):
- LOC107276687 (ABC transporter G family member 6)
- LOC4327460 (ABC transporter G family member 6)
- LOC4332449 (ABC transporter G family member 5-like)
- LOC4337643 (ABC transporter G family member 16)
- LOC4337645 (ABC transporter G family member 16)

MapMan bin: Phytohormone action > jasmonic acid
Identifier: 11.7
Parent bin: Phytohormone action
Child terms with annotated genes: Phytohormone action > jasmonic acid > biosynthesis (15); Phytohormone action > jasmonic acid > perception and signal transduction (5); Phytohormone action > jasmonic acid > conjugation and degradation (12); Phytohormone action > jasmonic acid > transport (5)
